A KEGG organism pathway
Organism: Haemophilus pittmaniae (Prokaryotes > Bacteria > other Gammaproteobacteria > Haemophilus)
Projected from a reference pathway through KEGG orthologs, so not all of it need apply to this organism.

Genes:
* nth (NCTC13334_01680): DNA glycosylase and apyrimidinic (AP) lyase [K10773; EC 3.2.2.-, 4.2.99.18]
* ung (NCTC13334_01051): uracil-DNA-glycosylase [K03648; EC 3.2.2.27]
* mutY (NCTC13334_00275): adenine DNA glycosylase [K03575; EC 3.2.2.31]
* mutM (NCTC13334_00184): formamidopyrimidine/5-formyluracil/5-hydroxymethyluracil DNA glycosylase [K10563; EC 3.2.2.23, 4.2.99.18]
* tag (NCTC13334_00441): 3-methyl-adenine DNA glycosylase I [K01246; EC 3.2.2.20]
* xthA (NCTC13334_01746): exonuclease III [K01142; EC 3.1.11.2]
* polA (NCTC13334_00231): fused DNA polymerase I 5'->3' exonuclease/3'->5' polymerase/3'->5' exonuclease [K02335; EC 2.7.7.7]
* recJ (NCTC13334_01406): ssDNA exonuclease, 5'--> 3'-specific [K07462; EC 3.1.-.-]
* ligA (NCTC13334_00403): DNA ligase, NAD(+)-dependent [K01972; EC 6.5.1.2]

This pathway is Base excision repair - Haemophilus pittmaniae.
KEGG pathway hpit03410
Class: Genetic Information Processing > Replication and repair
